PlantSEED subsystem: Arginine metabolism and urea cycle

Organism: Capsella rubella. PlantSEED functional roles with their genes and reactions; genes were assigned by protein similarity to curated Arabidopsis enzymes.

Carbamoyl-phosphate synthase large chain (EC 6.3.5.5)
  genes: Carubv10008125m
  H2O + 2 ATP + L-Glutamine + H2CO3 <=> 2 ADP + Phosphate + L-Glutamate + 2 H+ + Carbamoylphosphate
Carbamoyl-phosphate synthase small chain (EC 6.3.5.5)
  genes: Carubv10017218m
  H2O + 2 ATP + L-Glutamine + H2CO3 <=> 2 ADP + Phosphate + L-Glutamate + 2 H+ + Carbamoylphosphate
N-acetylglutamate synthase (EC 2.3.1.1)
  genes: Carubv10024966m, Carubv10004393m, Carubv10022843m
  Acetyl-CoA + L-Glutamate <=> CoA + H+ + N-Acetyl-L-glutamate
Acetylglutamate kinase (EC 2.7.2.8)
  genes: Carubv10019137m
  ATP + N-Acetyl-L-glutamate <=> ADP + n-acetylglutamyl-phosphate
N-acetyl-gamma-glutamyl-phosphate reductase (EC 1.2.1.38)
  genes: Carubv10013854m
  NADP + Phosphate + 2-Acetamido-5-oxopentanoate <=> NADPH + H+ + n-acetylglutamyl-phosphate
Acetylornithine deacetylase (EC 3.5.1.16)
  genes: Carubv10006749m
  H2O + N-Acetylornithine <=> Acetate + Ornithine
Ornithine carbamoyltransferase (EC 2.1.3.3)
  genes: Carubv10021435m
  Ornithine + Carbamoylphosphate <=> Phosphate + H+ + Citrulline
Argininosuccinate synthase (EC 6.3.4.5)
  genes: Carubv10004661m
  ATP + L-Aspartate + Citrulline <=> PPi + AMP + H+ + L-Argininosuccinate
Argininosuccinate lyase (EC 4.3.2.1)
  genes: Carubv10000724m
  L-Argininosuccinate <=> L-Arginine + Fumarate
Arginase (EC 3.5.3.1)
  genes: Carubv10001337m, Carubv10001349m
  H2O + L-Arginine => Ornithine + Urea
Urease (EC 3.5.1.5)
  genes: Carubv10021273m
  H2O + 2 H+ + Urea => CO2 + 2 NH3
Acetylornithine aminotransferase (EC 2.6.1.11)
  genes: Carubv10020266m
  2-Oxoglutarate + N-Acetylornithine <=> L-Glutamate + 2-Acetamido-5-oxopentanoate
Glutamate N-acetyltransferase (EC 2.3.1.35)
  genes: Carubv10024966m
  L-Glutamate + N-Acetylornithine <=> Ornithine + N-Acetyl-L-glutamate

Class: Amino acids

MetaCyc pathways covered: L-arginine biosynthesis II (acetyl cycle); L-ornithine biosynthesis I; nitric oxide biosynthesis II (mammals); urea degradation II